Protein lipoylation via endogenous pathway in Thorsellia anophelis DSM 18579

Class: Protein modification. Proteins placed by automatic annotation (unreviewed entries).

Sub-pathway: protein N(6)-(lipoyl)lysine from octanoyl-[acyl-carrier-protein]
Step 1 of 2: lipoyl(octanoyl) transferase (EC 2.3.1.181). Genes: lipB (SAMN02583745_02110, A0A1I0DTM8)
  octanoyl-[ACP] + L-lysyl-[protein] = N(6)-octanoyl-L-lysyl-[protein] + holo-[ACP] + H(+) [RHEA:17665]
Step 2 of 2: lipoyl synthase (EC 2.8.1.8). Genes: lipA (SAMN02583745_01303, A0A1I0BLU8)
  [[Fe-S] cluster scaffold protein carrying a second [4Fe-4S](2+) cluster] + N(6)-octanoyl-L-lysyl-[protein] + 2 oxidized [2Fe-2S]-[ferredoxin] + 2 S-adenosyl-L-methionine + 4 H(+) = [[Fe-S] cluster scaffold protein] + N(6)-[(R)-dihydrolipoyl]-L-lysyl-[protein] + 4 Fe(3+) + 2 hydrogen sulfide + 2 5'-deoxyadenosine + 2 L-methionine + 2 reduced [2Fe-2S]-[ferredoxin] [RHEA:16585]
